Organism: Cyprinus carpio. Proteins placed by automatic annotation (unreviewed entries).

Sub-pathway: (N(omega)-L-arginino)succinate from L-aspartate and L-citrulline
Step 1 of 1: argininosuccinate synthase (EC 6.3.4.5). Genes: ENSCCRG00010044573.1 (A0A8C1P5W0), LOC109070501 (A0A8C1PKX0)
  L-citrulline + L-aspartate + ATP = 2-(N(omega)-L-arginino)succinate + AMP + diphosphate + H(+) [RHEA:10932]

Sub-pathway: L-ornithine and urea from L-arginine
Step 1 of 1: arginase (EC 3.5.3.1). Genes: arg2C (Q4A3J0), arg2B (Q4A3J1), arg1 (Q4A3J2), arg2A (Q4A4U9), ENSCCRG00010011821.1 (A0A8C1J7I1), LOC122139442 (A0A8C1K0Z2), LOC122139173 (A0A8C1U0M1)
  L-arginine + H2O = urea + L-ornithine [RHEA:20569]

Not placed at a step:
Other members. Genes: otc (A0A8C1IFI5), LOC122139442 (A0A8C1K3D0), LOC122139173 (A0A8C1MMA7), LOC109070501 (A0A8C1PMX8)

Pathway: urea cycle (nitrogen metabolism) in Cyprinus carpio.
